Organism: Nitrincola iocasae. Proteins placed by automatic annotation (unreviewed entries).

Sub-pathway: UDP-N-acetyl-alpha-D-glucosamine from N-acetyl-alpha-D-glucosamine 1-phosphate
Step 1 of 1: UDP-N-acetylglucosamine diphosphorylase (EC 2.7.7.23); glucosamine-1-phosphate N-acetyltransferase (EC 2.3.1.157). Genes: glmU (F5I99_18395, A0A5J6LJ20)
  N-acetyl-alpha-D-glucosamine 1-phosphate + UTP + H(+) = UDP-N-acetyl-alpha-D-glucosamine + diphosphate [RHEA:13509]
  alpha-D-glucosamine 1-phosphate + acetyl-CoA = N-acetyl-alpha-D-glucosamine 1-phosphate + CoA + H(+) [RHEA:13725]

Pathway: UDP-N-acetyl-alpha-D-glucosamine biosynthesis (nucleotide-sugar biosynthesis) in Nitrincola iocasae.
